One subsystem of EMBL GEMs Mycobacterium simiae MO323, a genome-scale metabolic model of Mycobacterium simiae MO323: 3 reactions and 1 gene.
The model file names no subsystems; reactions are grouped by the subsystem or pathway that their identifiers have in BiGG, VMH, KEGG or MetaCyc, so a group may be only a fragment of its pathway.

1. Cyanate transport via proton symport
   Cyanate [extracellular space] + H+ [extracellular space] → Cyanate [cytosol] + H+ [cytosol]

2. D-galactarte transport via proton symport, reversible
   D-Galactarate [extracellular space] + H+ [extracellular space] ⇌ D-Galactarate [cytosol] + H+ [cytosol]
   Genes: WP_061558854.1

3. D-glucarate transport via proton symport, reversible
   D-Glucarate [extracellular space] + H+ [extracellular space] ⇌ D-Glucarate [cytosol] + H+ [cytosol]
   Genes: WP_061558854.1

Subsystem: Putative Transporters